One subsystem of EMBL GEMs Rhodopirellula sallentina SM41, a genome-scale metabolic model of Rhodopirellula sallentina SM41: 14 reactions and 21 genes.
The model file names no subsystems; reactions are grouped by the subsystem or pathway that their identifiers have in BiGG, VMH, KEGG or MetaCyc, so a group may be only a fragment of its pathway.

reaction | equation | compartment | EC | gene rule | PMID
Alanyl aminopeptidase (cys-gly) | Cys-Gly + H2O → L-Cysteine + Glycine | cytosol | 3.4.13.18 | WP_008676290.1 or WP_008687925.1 | -
Cysteine synthase  Thiosulfate | O-Acetyl-L-serine + Reduced thioredoxin + Thiosulfate ⇌ Acetate + L-Cysteine + H+ + Sulfite + Oxidized thioredoxin | cytosol | 2.5.1.47, 2.5.1.49, 4.2.99.8 | WP_008682617.1 | -
Cysteine Desulfhydrase | L-Cysteine + H2O → Hydrogen sulfide + Ammonium + Pyruvate | cytosol | 4.4.1.8 | WP_008677565.1 | -
Cysteine synthase | O-Acetyl-L-serine + Hydrogen sulfide → Acetate + L-Cysteine + H+ | cytosol | 2.5.1.65 | WP_008680603.1 or WP_008682617.1 or WP_063709120.1 | -
Cysteine desulfurase | L-Cysteine → L-Alanine + Sulfur | cytosol | - | WP_008676290.1 | -
Cysteine transaminase | 2-Oxoglutarate + L-Cysteine ⇌ L-Glutamate + Mercaptopyruvate | cytosol | 2.6.1.3 | WP_008674926.1 | -
Cysteine synthase | O-Acetyl-L-serine + Hydrogen sulfide → Acetate + L-Cysteine | cytosol | 2.5.1.47, 2.5.1.65 | WP_008682617.1 | -
Sulfite reductase  NADPH2 | 5 H+ + 3 NADPH + Sulfite → 3 H2O + Hydrogen sulfide + 3 NADP+ | cytosol | 1.8.1.2 | WP_008681484.1 | -
Sulfate adenyltransferase | ATP + GTP + H2O + Sulfate → Adenosine 5'-phosphosulfate + GDP + Phosphate + Diphosphate | cytosol | 2.7.7.4 | WP_044300743.1 or (WP_008683472.1 and WP_044300741.1) | -
Adenylyl-sulfate kinase | Adenosine 5'-phosphosulfate + ATP → ADP + H+ + 3'-Phosphoadenylyl sulfate | cytosol | 2.7.1.25 | WP_008682512.1 or WP_008688442.1 | -
Phosphoadenylyl-sulfate reductase (thioredoxin) | 3'-Phosphoadenylyl sulfate + Reduced thioredoxin → 2 H+ + Adenosine 3',5'-bisphosphate + Sulfite + Oxidized thioredoxin | cytosol | 1.8.4.8 | WP_008680084.1 or WP_008680365.1 or WP_008687084.1 | -
3',5'-bisphosphate nucleotidase | H2O + Adenosine 3',5'-bisphosphate → AMP + Phosphate | cytosol | 3.1.3.7 | WP_044303374.1 | -
Serine O-acetyltransferase | Acetyl-CoA + L-Serine ⇌ O-Acetyl-L-serine + CoA | cytosol | 2.3.1.30 | WP_008677174.1 or WP_008687460.1 or WP_052336013.1 | -
O-acetyl-L-serine sulfhydrylase | O-Acetyl-L-serine + Thiosulfate → Acetate + S-Sulfo-L-cysteine | cytosol | 2.5.1.47 | WP_008675474.1 or WP_008682617.1 | -

Subsystem: Cysteine Metabolism